RNA processing > pre-mRNA splicing > U2-type-intron-specific major spliceosome > U5 small nuclear ribonucleoprotein particle (snRNP)
Utricularia gibba, MapMan bin assignment (PLAZA 5.0)

Identifier: 16.2.1.4
Parent bin: RNA processing > pre-mRNA splicing > U2-type-intron-specific major spliceosome
Child terms with annotated genes: RNA processing > pre-mRNA splicing > U2-type-intron-specific major spliceosome > U5 small nuclear ribonucleoprotein particle (snRNP) > protein factor (U5-15kDa/YLS8) (1); RNA processing > pre-mRNA splicing > U2-type-intron-specific major spliceosome > U5 small nuclear ribonucleoprotein particle (snRNP) > protein factor (SNU114/U5-116kDa) (1); RNA processing > pre-mRNA splicing > U2-type-intron-specific major spliceosome > U5 small nuclear ribonucleoprotein particle (snRNP) > protein factor (snRNP40/U5-40kDa) (1); RNA processing > pre-mRNA splicing > U2-type-intron-specific major spliceosome > U5 small nuclear ribonucleoprotein particle (snRNP) > protein factor (PRPF8/SUS2) (2); RNA processing > pre-mRNA splicing > U2-type-intron-specific major spliceosome > U5 small nuclear ribonucleoprotein particle (snRNP) > protein factor (PRPF6/PRP1/STA1) (1)

RNA processing > pre-mRNA splicing > U2-type-intron-specific major spliceosome > U5 small nuclear ribonucleoprotein particle (snRNP) > protein factor (U5-15kDa/YLS8) (1):
unitig_26.g9800

RNA processing > pre-mRNA splicing > U2-type-intron-specific major spliceosome > U5 small nuclear ribonucleoprotein particle (snRNP) > protein factor (SNU114/U5-116kDa) (1):
unitig_747.g21981

RNA processing > pre-mRNA splicing > U2-type-intron-specific major spliceosome > U5 small nuclear ribonucleoprotein particle (snRNP) > protein factor (snRNP40/U5-40kDa) (1):
unitig_22.g5706

RNA processing > pre-mRNA splicing > U2-type-intron-specific major spliceosome > U5 small nuclear ribonucleoprotein particle (snRNP) > protein factor (PRPF8/SUS2) (2):
unitig_747.g21299, unitig_747.g21298

RNA processing > pre-mRNA splicing > U2-type-intron-specific major spliceosome > U5 small nuclear ribonucleoprotein particle (snRNP) > protein factor (PRPF6/PRP1/STA1) (1):
- unitig_62.g23173
